L-tryptophan degradation via kynurenine pathway in Prauserella muralis

Class: Amino-acid degradation. Proteins placed by automatic annotation (unreviewed entries).

Sub-pathway: L-kynurenine from L-tryptophan
Step 1 of 2: tryptophan 2,3-dioxygenase (EC 1.13.11.11). Genes: kynA (BAY60_24385, A0A2V4AK65), kynA (BAY60_28155, A0A2V4AM62)
  L-tryptophan + O2 = N-formyl-L-kynurenine [RHEA:24536]
